One subsystem of EMBL GEMs Chishuiella changwenlii DSM 27989, a genome-scale metabolic model of Chishuiella changwenlii DSM 27989: 5 reactions and 3 genes.
The model file names no subsystems; reactions are grouped by the subsystem or pathway that their identifiers have in BiGG, VMH, KEGG or MetaCyc, so a group may be only a fragment of its pathway.

1. 3-hydroxyacyl-CoA dehydratase (3-hydroxyisobutyryl-CoA) (mitochondria), EC 4.2.1.17
   H2O + 2-Methylprop-2-enoyl-CoA → (S)-3-Hydroxyisobutyryl-CoA  (cytosol)

2. 2 Methylprop 2 enoyl CoA  2 Methylbut 2 enoyl CoA, EC 4.2.1.17
   H2O + Trans-2-Methylbut-2-enoyl-CoA ⇌ (S)-3-Hydroxy-2-methylbutyryl-CoA  (cytosol)
   Genes: WP_072933920.1

3. 3 hydroxyacyl CoA dehydrogenase  2 Methylacetoacetyl CoA, EC 1.1.1.35
   NAD+ + (S)-3-Hydroxy-2-methylbutyryl-CoA ⇌ H+ + NADH + 2-Methyl-3-acetoacetyl-CoA  (cytosol)
   Genes: WP_072929801.1

4. 2-Methylacetyl-CoA thiolase, EC 2.3.1.9
   CoA + 2-Methyl-3-acetoacetyl-CoA → Acetyl-CoA + Propanoyl-CoA  (cytosol)
   Genes: WP_072929804.1

5. 2-oxoisovalerate dehydrogenase (acylating; 3-methyl-2-oxopentanoate), EC 1.2.1.25
   (S)-3-Methyl-2-oxopentanoate + CoA + NAD+ → CO2 + NADH + 2-Methylbutanoyl-CoA  (cytosol)

Genes: WP_072933920.1, WP_072929801.1, WP_072929804.1

Subsystem: Valine, leucine and isoleucine degradation